Organism: Todus mexicanus. Proteins placed by automatic annotation (unreviewed entries).

Member: gluconokinase (EC 2.7.1.12). Genes: Idnk (TODMEX_R05723, A0A851DHM4)
  D-gluconate + ATP = 6-phospho-D-gluconate + ADP + H(+) [RHEA:19433]

Pathway: D-gluconate degradation (carbohydrate acid metabolism) in Todus mexicanus.
